Organism: Corallococcus exercitus. Proteins placed by automatic annotation (unreviewed entries).

Sub-pathway: CO(2) and NH(3) from urea (urease route)
Step 1 of 1: urease (EC 3.5.1.5). Genes: ureC (HMI49_09535, A0A7Y4KGN0), ureA (HMI49_09530, A0A7Y4KGT6)
  urea + 2 H2O + H(+) = hydrogencarbonate + 2 NH4(+) [RHEA:20557]

Pathway: urea degradation (nitrogen metabolism) in Corallococcus exercitus.
